Oxidative phosphorylation in Halomonas halmophila

Class: Energy metabolism. Proteins placed by automatic annotation (unreviewed entries).

Member: cytochrome-c oxidase (EC 7.1.1.9). Genes: coxA (HHA01_17800, A0A4Y4F0K4)
  4 Fe(II)-[cytochrome c] + O2 + 8 H(+)(in) = 4 Fe(III)-[cytochrome c] + 2 H2O + 4 H(+)(out) [RHEA:11436]
